L-phenylalanine degradation in Moniliophthora roreri MCA 2997

Class: Amino-acid degradation. Proteins placed by automatic annotation (unreviewed entries).

Other members. Genes: Moror_12328 (V2XTP7)
